A KEGG organism pathway
Organism: Serratia inhibens (Prokaryotes > Bacteria > Enterobacteria > Serratia)
The steps and any description are KEGG's general ones. This genome's genes are matched to them by orthology.

[Reaction sequence 1]
(1) D-Galactose <=> alpha-D-Galactose (R10619, EC 5.1.3.3). Catalysed by aldose 1-epimerase: galM (Q5A_006510).
(2) alpha-D-Galactose => alpha-D-Galactose 1-phosphate. ATP + alpha-D-Galactose <=> ADP + alpha-D-Galactose 1-phosphate (R01092, EC 2.7.1.6). Catalysed by galactokinase: galK (Q5A_006515).
(3) alpha-D-Galactose 1-phosphate + UDP-glucose <=> UDP-alpha-D-galactose + D-Glucose 1-phosphate. UDP-glucose + alpha-D-Galactose 1-phosphate <=> D-Glucose 1-phosphate + UDP-alpha-D-galactose (R00955, EC 2.7.7.12). Catalysed by UDPglucose--hexose-1-phosphate uridylyltransferase: galT (Q5A_006520).
(4) UDP-alpha-D-galactose <=> UDP-glucose. UDP-glucose <=> UDP-alpha-D-galactose (R00291, EC 5.1.3.2). Catalysed by UDP-glucose 4-epimerase: galE_1 (Q5A_005395), galE_2 (Q5A_006190), galE_3 (Q5A_007945).

[Further reactions]
* D-Tagatose 6-phosphate <=> D-Tagatose 1,6-bisphosphate. D-Tagatose 6-phosphate + ATP <=> D-Tagatose 1,6-bisphosphate + ADP (R03236, EC 2.7.1.11). Catalysed by 6-phosphofructokinase 1: pfkA_1 (Q5A_011600), pfkA_2 (Q5A_024970).
* D-Tagatose 6-phosphate <=> D-Tagatose 1,6-bisphosphate. CTP + D-Tagatose 6-phosphate <=> CDP + D-Tagatose 1,6-bisphosphate (R03237, EC 2.7.1.11). Catalysed by 6-phosphofructokinase 1: pfkA_1, pfkA_2.
* D-Tagatose 6-phosphate <=> D-Tagatose 1,6-bisphosphate. UTP + D-Tagatose 6-phosphate <=> UDP + D-Tagatose 1,6-bisphosphate (R03238, EC 2.7.1.11). Catalysed by 6-phosphofructokinase 1: pfkA_1, pfkA_2.
* D-Tagatose 6-phosphate <=> D-Tagatose 1,6-bisphosphate. ITP + D-Tagatose 6-phosphate <=> IDP + D-Tagatose 1,6-bisphosphate (R03239, EC 2.7.1.11). Catalysed by 6-phosphofructokinase 1: pfkA_1, pfkA_2.
* D-Galactose <=> D-Tagatose (R13545, EC 5.3.1.4). Catalysed by L-arabinose isomerase: araA (Q5A_011505).
* Lactose => alpha-D-Glucose + D-Galactose. Lactose + H2O <=> alpha-D-Glucose + D-Galactose (R01678, EC 3.2.1.23). Catalysed by beta-galactosidase: lacZ (Q5A_016535).
* alpha-D-Glucose <=> alpha-D-Glucose 6-phosphate. ATP + alpha-D-Glucose <=> ADP + alpha-D-Glucose 6-phosphate (R01786, EC 2.7.1.2). Catalysed by glucokinase: glk (Q5A_018010).
* Galactan => D-Galactose. Galactan + H2O <=> D-Galactose + Galactan (R01105, EC 3.2.1.23). Catalysed by beta-galactosidase: lacZ; beta-galactosidase: bglY (Q5A_012365).
* alpha-D-Galactosyl-(1->3)-1D-myo-inositol <=> D-Galactose + myo-Inositol. alpha-D-Galactosyl-(1->3)-1D-myo-inositol + H2O <=> myo-Inositol + D-Galactose (R01194, EC 3.2.1.22). Catalysed by alpha-galactosidase: melA (Q5A_016145).
* Raffinose => Sucrose. Raffinose + H2O <=> D-Galactose + Sucrose (R01103, EC 3.2.1.22). Catalysed by alpha-galactosidase: melA.
* Sucrose => D-Glucose + D-Fructose. Sucrose + H2O <=> D-Fructose + D-Glucose (R00801, EC 3.2.1.20, 3.2.1.26). Catalysed by alpha-glucosidase: malZ (Q5A_004795), malL_2 (Q5A_013155), Q5A_019035; beta-fructofuranosidase: sacA (Q5A_010520), scrB (Q5A_022075).
* Raffinose => Melibiose. Raffinose + H2O <=> Melibiose + D-Fructose (R02410, EC 3.2.1.26). Catalysed by beta-fructofuranosidase: sacA, scrB.
* Melibiose => D-Galactose + D-Glucose. Melibiose + H2O <=> D-Galactose + D-Glucose (R01101, EC 3.2.1.22). Catalysed by alpha-galactosidase: melA.
* Stachyose => D-Galactose + Raffinose. Stachyose + H2O <=> Raffinose + D-Galactose (R03634, EC 3.2.1.22). Catalysed by alpha-galactosidase: melA.
* Stachyose => D-Gal alpha 1->6D-Gal alpha 1->6D-Glucose. Stachyose + H2O <=> D-Gal alpha 1->6D-Gal alpha 1->6D-Glucose + D-Fructose (R03635, EC 3.2.1.26). Catalysed by beta-fructofuranosidase: sacA, scrB.
* D-Gal alpha 1->6D-Gal alpha 1->6D-Glucose => Melibiose + D-Galactose. D-Gal alpha 1->6D-Gal alpha 1->6D-Glucose + H2O <=> D-Galactose + Melibiose (R05549, EC 3.2.1.22). Catalysed by alpha-galactosidase: melA.
* D-Glucose 1-phosphate <=> UDP-glucose. UTP + D-Glucose 1-phosphate <=> Diphosphate + UDP-glucose (R00289, EC 2.7.7.9). Catalysed by UTP--glucose-1-phosphate uridylyltransferase: galU_1 (Q5A_007850), galF (Q5A_007855), galU_2 (Q5A_014130).
* D-Glucose 1-phosphate <=> alpha-D-Glucose 6-phosphate (R00959, EC 5.4.2.2). Catalysed by phosphoglucomutase: pgm (Q5A_006230).
* 3-beta-D-Galactosyl-sn-glycerol <=> Glycerol + D-Galactose. 3-beta-D-Galactosyl-sn-glycerol + H2O <=> D-Galactose + Glycerol (R01104, EC 3.2.1.22). Catalysed by alpha-galactosidase: melA.
* Epimelibiose <=> D-Mannose + D-Galactose. Epimelibiose + H2O <=> D-Mannose + D-Galactose (R01329, EC 3.2.1.22). Catalysed by alpha-galactosidase: melA.
* Melibiitol <=> D-Sorbitol + D-Galactose. Melibiitol + H2O <=> D-Sorbitol + D-Galactose (R02926, EC 3.2.1.22). Catalysed by alpha-galactosidase: melA.

This pathway is Galactose metabolism - Serratia inhibens.
KEGG pathway sply00052
Class: Metabolism > Carbohydrate metabolism

[Modules complete in this genome]
* Galactose degradation, Leloir pathway, galactose => alpha-D-glucose-1P (M00632)
* UDP-Gal biosynthesis, Gal => UDP-Gal (M00554)
